A KEGG organism pathway
Organism: Tenacibaculum finnmarkense (Prokaryotes > Bacteria > Bacteroidota > Tenacibaculum)
Genes are placed on KEGG's reference pathway by orthology. The organism may not use every step.
Only part of this genome's gene assignments is listed here.

## Reaction sequence 1 (genes listed for only part of it)
1. GTP => Formamidopyrimidine nucleoside triphosphate. GTP + H2O <=> Formamidopyrimidine nucleoside triphosphate (R00428, EC 3.5.4.16). Catalysed by GTP cyclohydrolase IA: folE (PJJ26_04585).
2. Formamidopyrimidine nucleoside triphosphate => 2,5-Diaminopyrimidine nucleoside triphosphate. Formamidopyrimidine nucleoside triphosphate + H2O <=> 2,5-Diaminopyrimidine nucleoside triphosphate + Formate (R05046, EC 3.5.4.16). Catalysed by GTP cyclohydrolase IA: folE.
3. 2,5-Diaminopyrimidine nucleoside triphosphate <=> 2,5-Diamino-6-(5'-triphosphoryl-3',4'-trihydroxy-2'-oxopentyl)-amino-4-oxopyrimidine (R05048, EC 3.5.4.16). Catalysed by GTP cyclohydrolase IA: folE.
4. 2,5-Diamino-6-(5'-triphosphoryl-3',4'-trihydroxy-2'-oxopentyl)-amino-4-oxopyrimidine => 7,8-Dihydroneopterin 3'-triphosphate. 7,8-Dihydroneopterin 3'-triphosphate + H2O <=> 2,5-Diamino-6-(5'-triphosphoryl-3',4'-trihydroxy-2'-oxopentyl)-amino-4-oxopyrimidine (R04639, EC 3.5.4.16). Catalysed by GTP cyclohydrolase IA: folE.
5. 7,8-Dihydroneopterin 3'-triphosphate => 6-Pyruvoyltetrahydropterin. 7,8-Dihydroneopterin 3'-triphosphate <=> 6-Pyruvoyltetrahydropterin + Triphosphate (R04286, EC 4.2.3.12). Catalysed by 6-pyruvoyltetrahydropterin/6-carboxytetrahydropterin synthase: PJJ26_01245.
6. 6-Pyruvoyltetrahydropterin => Tetrahydrobiopterin. Reaction R08208.

## Further reactions
  7,8-Dihydroneopterin 3'-triphosphate => 7,8-Dihydroneopterin. 7,8-Dihydroneopterin 3'-triphosphate + 3 H2O <=> 7,8-Dihydroneopterin + 3 Orthophosphate (R04620, EC 3.1.3.1). Catalysed by alkaline phosphatase D: PJJ26_02510.
  7,8-Dihydroneopterin => 6-(Hydroxymethyl)-7,8-dihydropterin. 7,8-Dihydroneopterin <=> Glycolaldehyde + 6-(Hydroxymethyl)-7,8-dihydropterin (R03504, EC 4.1.2.25). Catalysed by 7,8-dihydroneopterin aldolase/epimerase/oxygenase: folB (PJJ26_13220).
  6-(Hydroxymethyl)-7,8-dihydropterin => Dihydropteroate. 6-(Hydroxymethyl)-7,8-dihydropterin + 4-Aminobenzoate <=> Dihydropteroate + H2O (R03066, EC 2.5.1.15). Catalysed by dihydropteroate synthase: folP (PJJ26_03260).
  6-Hydroxymethyl-7,8-dihydropterin diphosphate => Dihydropteroate. 6-Hydroxymethyl-7,8-dihydropterin diphosphate + 4-Aminobenzoate <=> Diphosphate + Dihydropteroate (R03067, EC 2.5.1.15). Catalysed by dihydropteroate synthase: folP.
  GTP => 2,5-Diamino-6-(5-phospho-D-ribosylamino)pyrimidin-4(3H)-one. GTP + 4 H2O <=> Formate + 2,5-Diamino-6-(5-phospho-D-ribosylamino)pyrimidin-4(3H)-one + 2 Orthophosphate (R00425, EC 3.5.4.25). Catalysed by 3,4-dihydroxy 2-butanone 4-phosphate synthase / GTP cyclohydrolase II: ribB (PJJ26_08620).
  7,8-Dihydroneopterin 3'-triphosphate => 6-Carboxy-5,6,7,8-tetrahydropterin. 7,8-Dihydroneopterin 3'-triphosphate + H2O <=> 6-Carboxy-5,6,7,8-tetrahydropterin + Acetaldehyde + Triphosphate (R09959, EC 4.1.2.50). Catalysed by 6-pyruvoyltetrahydropterin/6-carboxytetrahydropterin synthase: PJJ26_01245.
  GTP => (8S)-3',8-Cyclo-7,8-dihydroguanosine 5'-triphosphate. GTP + S-Adenosyl-L-methionine + Reduced acceptor <=> (8S)-3',8-Cyclo-7,8-dihydroguanosine 5'-triphosphate + 5'-Deoxyadenosine + L-Methionine + Acceptor (R09394, EC 4.1.99.22). Catalysed by GTP 3',8-cyclase: moaA (PJJ26_00855).
  (8S)-3',8-Cyclo-7,8-dihydroguanosine 5'-triphosphate => Precursor Z. (8S)-3',8-Cyclo-7,8-dihydroguanosine 5'-triphosphate + H2O <=> Precursor Z + Diphosphate (R11372, EC 4.6.1.17). Catalysed by cyclic pyranopterin monophosphate synthase: moaC (PJJ26_00845).
  7,8-Dihydroneopterin => 7,8-Dihydroxanthopterin. 7,8-Dihydroneopterin + Oxygen <=> 7,8-Dihydroxanthopterin + Formate + Glycolaldehyde (R11037, EC 1.13.11.81). Catalysed by 7,8-dihydroneopterin aldolase/epimerase/oxygenase: folB.
  7,8-Dihydroneopterin <=> 7,8-Dihydromonapterin (R11073, EC 5.1.99.8). Catalysed by 7,8-dihydroneopterin aldolase/epimerase/oxygenase: folB.
  Tetrahydrobiopterin => 4a-Hydroxytetrahydrobiopterin. L-Phenylalanine + Tetrahydrobiopterin + Oxygen <=> L-Tyrosine + 4a-Hydroxytetrahydrobiopterin (R07211, EC 1.14.16.1). Catalysed by phenylalanine-4-hydroxylase: PJJ26_02365.
  Molybdoenzyme molybdenum cofactor => Guanylyl molybdenum cofactor. Molybdoenzyme molybdenum cofactor + GTP <=> Guanylyl molybdenum cofactor + Diphosphate (R11581, EC 2.7.7.77). Catalysed by molybdenum cofactor guanylyltransferase: PJJ26_00835.

Name of this pathway: Folate biosynthesis - Tenacibaculum finnmarkense
KEGG pathway tfi00790
Class: Metabolism > Metabolism of cofactors and vitamins
